One subsystem of AGORA2 Clostridiales incertae sedis nov ERR2221367, a genome-scale metabolic model of Clostridiales incertae sedis nov ERR2221367, version 2.01: 10 reactions and 10 genes.

reaction | equation | compartment | EC | gene rule | PMID
3,4-Dihydroxy-2-butanone-4-phosphate synthase | D-ribulose 5-phosphate(2-) -> 3,4-dihydroxy-2-butanone 4-phosphate + Formate + H+ | cytosol | 4.1.99.12 | Clostridiales_incertae_sedis_nov_ERR2221367.RAST.CDS.1459 | -
riboflavin synthase | 4-(1-D-Ribitylamino)-5-aminouracil + 3,4-dihydroxy-2-butanone 4-phosphate -> 6,7-Dimethyl-8-(1-D-ribityl)lumazine + 2 H2O + phosphate | cytosol | 2.5.1.9 | Clostridiales_incertae_sedis_nov_ERR2221367.RAST.CDS.1458 | -
riboflavin synthase | 2 6,7-Dimethyl-8-(1-D-ribityl)lumazine -> 4-(1-D-Ribitylamino)-5-aminouracil + Riboflavin | cytosol | 2.5.1.9 | Clostridiales_incertae_sedis_nov_ERR2221367.RAST.CDS.1460 | -
Riboflavin Kinase | ATP + Riboflavin -> ADP + FMN + H+ | cytosol | 2.7.1.26 | Clostridiales_incertae_sedis_nov_ERR2221367.RAST.CDS.1398 | -
FMN Adenylyltransferase | ATP + FMN + H+ -> FAD + Diphosphate | cytosol | 2.7.7.2 | Clostridiales_incertae_sedis_nov_ERR2221367.RAST.CDS.1398 | -
GTP cyclohydrolase II | GTP + 3 H2O -> 2,5-Diamino-6-hydroxy-4-(5-phosphoribosylamino)-pyrimidine + Formate + 2 H+ + Diphosphate | cytosol | 3.5.4.25 | Clostridiales_incertae_sedis_nov_ERR2221367.RAST.CDS.1459 | -
diaminohydroxyphosphoribosylaminopyrimidine deaminase | 2,5-Diamino-6-hydroxy-4-(5-phosphoribosylamino)-pyrimidine + H2O + H+ -> 5-Amino-6-(5-phosphoribosylamino)uracil + Ammonium | cytosol | 3.5.4.26 | Clostridiales_incertae_sedis_nov_ERR2221367.RAST.CDS.1461 | -
5-amino-6-(5-phosphoribosylamino)uracil reductase | 5-Amino-6-(5-phosphoribosylamino)uracil + H+ + NADPH -> 5-Amino-6-(5-phosphoribitylamino)uracil + NADP+ | cytosol | 1.1.1.193 | Clostridiales_incertae_sedis_nov_ERR2221367.RAST.CDS.1461 | -
GTP diphosphokinase | ATP + GTP -> AMP + Guanosine 3-diphosphate 5-triphosphate + H+ | cytosol | 2.7.6.5 | Clostridiales_incertae_sedis_nov_ERR2221367.RAST.CDS.2586 or Clostridiales_incertae_sedis_nov_ERR2221367.RAST.CDS.4177 | -
5-Nucleotidase (dTMP) | H2O + NMN -> phosphate + N-Ribosylnicotinamide | cytosol | 3.1.3.35, 3.1.3.5, 3.1.3.89 | (Clostridiales_incertae_sedis_nov_ERR2221367.RAST.CDS.2278 or Clostridiales_incertae_sedis_nov_ERR2221367.RAST.CDS.518) or Clostridiales_incertae_sedis_nov_ERR2221367.RAST.CDS.1973 | -

Genes: Clostridiales_incertae_sedis_nov_ERR2221367.RAST.CDS.1461, Clostridiales_incertae_sedis_nov_ERR2221367.RAST.CDS.1459, Clostridiales_incertae_sedis_nov_ERR2221367.RAST.CDS.1398, Clostridiales_incertae_sedis_nov_ERR2221367.RAST.CDS.2586, Clostridiales_incertae_sedis_nov_ERR2221367.RAST.CDS.4177, Clostridiales_incertae_sedis_nov_ERR2221367.RAST.CDS.2278, Clostridiales_incertae_sedis_nov_ERR2221367.RAST.CDS.518, Clostridiales_incertae_sedis_nov_ERR2221367.RAST.CDS.1973, Clostridiales_incertae_sedis_nov_ERR2221367.RAST.CDS.1458, Clostridiales_incertae_sedis_nov_ERR2221367.RAST.CDS.1460

Subsystem: Vitamin B2 metabolism